Neuroactive ligand-receptor interaction - Dryobates pubescens (Downy woodpecker)
KEGG pathway dpub04080
Organism: Dryobates pubescens (Downy woodpecker) (Eukaryotes > Animals > Birds > other Telluraves)
Projected from a reference pathway through KEGG orthologs, so not all of it need apply to this organism.
Class: Environmental Information Processing > Signaling molecules and interaction

## Interactions and regulation (reference wiring, genes placed by orthology)
- Acetylcholine activates CHRM2 group (CHRM2, CHRM3, CHRM4, CHRM5).
- L-Adrenaline/L-Noradrenaline activates ADRA1A group (ADRA1A, ADRA1B, ADRA1D, ADRA2A, ADRA2C, ADRB1, ADRB2, ADRB3, 104304002 [ADRA2C]).
- Dopamine activates DRD1 group (DRD1, DRD2, DRD3, DRD4, DRD5, 104297789 [DRD5], 104297815 [DRD5]).
- POMC activates TUBB3 group (TUBB3, MC2R, MC3R, MC4R, MC5R).
- F2 group (F2, PLG, 104296141 [PRSS1_2_3], 104299472 [PRSS1_2_3], 104307728 [PLG], 104300279 [CTSG], 104296760 [GZMA]) activates F2RL2/F2RL3/104306403 [F2RL1].
- UTS2/UTS2B activates 104298003 [UTS2R]/104298004 [UTS2R].
- 104300468 [AVP] activates AVPR1B/104303063 [AVPR2].
- Anandamide/2-Arachidonoylglycerol activates CNR1/CNR2.
- 2-Acetyl-1-alkyl-sn-glycero-3-phosphocholine activates PTAFR.
- CALCA/ADM2/IAPP activates CALCR/CALCRL.
- CRH/UCN3 activates CRHR1/CRHR2.
- Calcitonin activates CALCR/CALCRL.
- LYPD6/LYPD6B activates CHRNA1 group (CHRNA1, CHRNA2, CHRNA3, CHRNA4, CHRNA5, CHRNA6, CHRNA7, CHRNA9, CHRNB3, CHRNB4, CHRND, CHRNG, 104304949 [CHRNA7]).
- N-Acetylaspartylglutamate activates GRIN1 group (GRIN1, GRIN2A, GRIN2B, GRIN2C, GRIN3A, GRIN3B).
- 4-Aminobutanoate activates GABRA2 group (GABRA2, GABRA4, GABRA5, GABRA6, GABRA1, GABRA3, GABRB3, GABRB2, GABRD, GABRE, GABRG1, GABRG3, GABRG2, GABRP, GABRR2, GABRR1, GABRR3, GABRQ, 104307065 [GABRP]).
- Acetylcholine activates CHRNA1 group.
- Serotonin activates HTR1F group (HTR1F, HTR1E, HTR1A, HTR1B, HTR1D, HTR2B, HTR2C, HTR2A, HTR4, HTR5A, HTR7, 104303755 [HTR5], 104300464 [HTR7]).
- Histamine activates HRH1 group (HRH1, HRH2, HRH4, HRH3).
- Tyramine/Tryptamine/Octopamine activates TAAR1.
- NMU activates NMUR1/NMUR2.
- NPVF activates NPFFR1/NPFFR2.
- PMCH activates MCHR1.
- GNRH1 activates 104297407 [GNRHR]/104303278 [GNRHR].
- TRH activates TRHR/104307570 [TRHR].
- GCG activates GCGR/104298745 [GCGR].
- GCG activates GLP1R/GLP2R.
- ATP/UTP/ADP activates P2RX1 group (P2RX1, P2RX3, P2RX4, P2RX5, P2RX6).
- L-Glutamate activates GRIA1 group (GRIA1, GRIA2, GRIA3, GRIA4, GRIK1, GRIK2, GRIK3, GRIK4, GRID1, GRID2, GRIN1, GRIN2A, GRIN2B, GRIN2C, GRIN3A, GRIN3B).
- L-Aspartate activates GRIA1 group.
- L-Cysteate activates GRIA1 group.
- L-Homocysteic acid activates GRIA1 group.
- AGT activates AGTR1/AGTR2.
- NPY/104304663 [NPY] activates NPY1R group (NPY1R, NPY2R, NPY5R, GPR83, 104309981 [NPY2R], 104297708 [NPY4R], 104309739 [NPY6R], 104306372 [GPR83], 104306398 [GPR83]).
- NPB activates NPBWR1/NPBWR2.
- NPS activates NPSR1.
- FSHB/CGA activates FSHR.
- CGA activates LHCGR.
- TSHB/CGA activates TSHR.
- GPHB5 activates TSHR.
- Melatonin activates GPR50/MTNR1A/MTNR1B.
- 1-Acyl-sn-glycerol 3-phosphate activates LPAR4/LPAR1/LPAR3.
- PTH activates PTH1R/104309235 [PTH1R].
- Glycine activates GLRA1 group (GLRA1, GLRA2, GLRA3, GLRB).
- beta-Alanine activates GLRA1 group.
- Taurine activates GLRA1 group.
- N-Arachidonyldopamine activates TRPV1.
- GRP activates NMBR/GRPR/BRS3.
- KNG1 activates BDKRB1/BDKRB2.
- Bombesin activates NMBR/GRPR/BRS3.
- NTS activates NTSR1.
- POMC group (POMC, PENK, PDYN, PNOC) activates OPRD1 group (OPRD1, OPRK1, OPRM1, OPRL1).
- Morphine activates OPRD1 group.
- Endomorphin-1/Endomorphin-2 activates OPRD1 group.
- Prostaglandin D2 activates PTGDR.
- Prostaglandin E2 activates PTGER2/PTGER3/PTGER4.
- Sphingosine 1-phosphate/Sphinganine 1-phosphate activates S1PR1/S1PR3/S1PR4.
- Leukotriene B4 activates 104299024 [LTB4R1].
- VIP activates VIPR1 group (VIPR1, VIPR2, 104298091 [VIPR1], 104309560 [VIPR1]).
- N-Oleoyldopamine activates TRPV1.
- Anandamide activates TRPV1.
- Porphyrin activates TSPO/TSPO2.
- Palmitoylethanolamide activates TRPV1.
- CCK activates CCKAR/CCKBR.
- 104300467 [OXT] activates OXTR.
- SST/CORT activates SSTR1 group (SSTR1, SSTR2, SSTR3, SSTR4, SSTR5).
- HCRT activates HCRTR2.
- Prostaglandin F2alpha activates PTGFR.
- Thromboxane A2 activates TBXA2R.
- AGT activates MAS1.
- INSL5/104299644 [RLN3] activates RXFP1/RXFP3/104306402 [RXFP2].
- L-Glutamate/L-Aspartate/L-Cysteate activates GRM1 group (GRM1, GRM2, GRM3, GRM4, GRM5, GRM7, GRM8).
- Cortisol activates NR3C1.
- Triiodothyronine/Thyroxine activates THRB.
- EDN1/EDN2 activates EDNRA/EDNRB/104297890 [EDNRB].
- GAL activates GALR1/GALR2/GALR3.
- TAC1 activates TACR2.
- Adenosine activates ADORA1 group (ADORA1, ADORA2A, ADORA2B, ADORA3).
- ATP/UTP/ADP activates P2RY2 group (P2RY2, P2RY1, P2RY4, P2RY6, LPAR6, P2RY10, LPAR4, P2RY8, 104308992 [P2RY1], 104297014 [P2RY10], 104304081 [CXCR8], 104304094 [CXCR8], 104304095 [CXCR8], 104301942 [P2RY14]).
- Leukotriene C4/Leukotriene D4/Leukotriene E4 activates CYSLTR1/CYSLTR2.
- 4-Aminobutanoate activates GABBR2/GPR156.
- PRL/104299117 [PRL] activates PRLR.
- Progesterone activates PAQR9.
- Progesterone activates TMEM97.

## Genes
- CHRM2 (104302499): muscarinic acetylcholine receptor M2 [K04130]
- CHRM3 (104308037): muscarinic acetylcholine receptor M3 [K04131]
- CHRM4 (104297442): muscarinic acetylcholine receptor M4 [K04132]
- CHRM5 (104306839): muscarinic acetylcholine receptor M5 [K04133]
- ADRA1A (104301237): LOW QUALITY PROTEIN: alpha-1A adrenergic receptor [K04135]
- ADRA1B (104303954): alpha-1B adrenergic receptor [K04136]
- ADRA1D (104306813): alpha-1D adrenergic receptor [K04137]
- ADRA2A (104307118): alpha-2A adrenergic receptor [K04138]
- 104304002: alpha-2Db adrenergic receptor-like [K04140]
- ADRA2C (104307941): alpha-2C adrenergic receptor [K04140]
- ADRB1 (104307195): beta-1 adrenergic receptor [K04141]
- ADRB2 (104304018): beta-2 adrenergic receptor [K04142]
- ADRB3 (104301289): beta-3 adrenergic receptor [K04143]
- DRD1 (104303937): D(1A) dopamine receptor [K04144]
- DRD2 (104299459): D(2) dopamine receptor isoform X1 [K04145]
- DRD3 (104307061): D(3) dopamine receptor [K04146]
- DRD4 (104299769): D(4) dopamine receptor [K04147]
- 104297789: D(1)-like dopamine receptor [K05840]
- 104297815: D(1) dopamine receptor-like [K05840]
- DRD5 (104303584): D(1B) dopamine receptor [K05840]
- HRH1 (104304810): histamine H1 receptor [K04149]
- HRH2 (104303982): histamine H2 receptor [K04150]
- HRH4 (104303877): histamine H4 receptor [K04151]
- HRH3 (104308763): histamine H3 receptor [K04151]
- HTR1F (104299523): 5-hydroxytryptamine receptor 1F [K04153]
- HTR1E (104306611): 5-hydroxytryptamine receptor 1E [K04153]
- HTR1A (104308886): 5-hydroxytryptamine receptor 1A [K04153]
- HTR1B (104308923): 5-hydroxytryptamine receptor 1B [K04153]
- HTR1D (104310066): 5-hydroxytryptamine receptor 1D [K04153]
- HTR2B (104302948): 5-hydroxytryptamine receptor 2B [K04157]
- HTR2C (104303255): 5-hydroxytryptamine receptor 2C [K04157]
- HTR2A (104305414): 5-hydroxytryptamine receptor 2A [K04157]
- HTR4 (104304029): 5-hydroxytryptamine receptor 4 [K04160]
- HTR5A (104298547): LOW QUALITY PROTEIN: 5-hydroxytryptamine receptor 5A [K04161]
- 104303755: LOW QUALITY PROTEIN: 5-hydroxytryptamine receptor 5A-like [K04161]
- HTR7 (104297735): 5-hydroxytryptamine receptor 7 [K04163]
- 104300464: LOW QUALITY PROTEIN: 5-hydroxytryptamine receptor 7-like [K04163]
- TAAR1 (104305560): trace amine-associated receptor 1-like [K05051]
- AGT (104305481): angiotensinogen [K09821]
- AGTR1 (104309508): type-1 angiotensin II receptor [K04166]
- AGTR2 (104301318): type-2 angiotensin II receptor [K04167]
- GRP (104306259): gastrin-releasing peptide [K05224]
- NMBR (104296573): neuromedin-B receptor [K04168]
- GRPR (104304750): gastrin-releasing peptide receptor [K04169]
- BRS3 (104303613): bombesin receptor subtype-3 [K04170]
- KNG1 (104303028): kininogen-1 [K03898]
- BDKRB1 (104306866): B1 bradykinin receptor [K03915]
- BDKRB2 (104306867): B2 bradykinin receptor [K03916]
- C5 (104306546): complement C5 [K03994]
- CCK (104298301): cholecystokinin [K05226]
- CCKAR (104304134): cholecystokinin receptor type A [K04194]
- CCKBR (104308974): gastrin/cholecystokinin type B receptor [K04195]
- EDN1 (104298050): endothelin-1 [K16366]
- EDN2 (104310060): endothelin-2 [K16367]
- EDNRA (104296889): endothelin-1 receptor isoform X1 [K04197]
- 104297890: endothelin B receptor-like [K04198]
- EDNRB (104309997): endothelin B receptor [K04198]
- GAL (104305319): galanin peptides isoform X1 [K05244]
- GALR1 (104302215): galanin receptor type 1 [K04230]
- GALR2 (104297911): galanin receptor type 2 [K04231]
- GALR3 (104302103): LOW QUALITY PROTEIN: galanin receptor type 3 [K04232]
- GHSR (104301906): growth hormone secretagogue receptor type 1 [K04284]
- POMC (104306754): pro-opiomelanocortin [K05228]
- TUBB3 (104303767): melanocyte-stimulating hormone receptor [K04199]
- MC2R (104308719): LOW QUALITY PROTEIN: adrenocorticotropic hormone receptor [K04200]
- MC3R (104302653): melanocortin receptor 3 [K04201]
- MC4R (104300526): melanocortin receptor 4 [K04202]
- MC5R (104308688): melanocortin receptor 5 [K04203]
- NMU (104299170): neuromedin-U [K05249]
- NMUR1 (104302951): neuromedin-U receptor 1 [K05052]
- NMUR2 (104309352): neuromedin-U receptor 2 [K05053]
- NPVF (104307640): pro-FMRFamide-related neuropeptide VF [K25692]
- NPFFR1 (104298570): neuropeptide FF receptor 1 [K04240]
- NPFFR2 (104297144): neuropeptide FF receptor 2 [K08375]
- NPS (104306191): neuropeptide S [K25691]
- NPSR1 (104299666): neuropeptide S receptor [K08376]
- NPY (104307612): pro-neuropeptide Y [K05232]
- 104304663: pancreatic hormone [K05232, K05233]
- NPY1R (104303878): neuropeptide Y receptor type 1 [K04204]
- NPY2R (104298401): neuropeptide Y receptor type 2 [K04205]
- 104309981: neuropeptide Y receptor type 2-like [K04205]
- 104297708: neuropeptide Y receptor type 4-like [K04206]
- NPY5R (104303876): neuropeptide Y receptor type 5 [K04207]
- 104309739: neuropeptide Y receptor type 6-like [K04208]
- GPR83 (104305293): LOW QUALITY PROTEIN: probable G-protein coupled receptor 83 [K04210]
- 104306372: probable G-protein coupled receptor 83 [K04210]
- 104306398: probable G-protein coupled receptor 83 [K04210]
- NPB (104297987): neuropeptide B [K05267]
- NPBWR1 (104303082): neuropeptides B/W receptor type 1 [K05268]
- NPBWR2 (104301391): neuropeptides B/W receptor type 2 [K08377]
- NTS (104301117): neurotensin/neuromedin N [K05235]
- NTSR1 (104308740): neurotensin receptor type 1 [K04211]
- PENK (104303482): proenkephalin-A [K18832]
- PDYN (104301235): proenkephalin-B [K15840]
- PNOC (104306728): prepronociceptin [K25696]
- OPRD1 (104304220): delta-type opioid receptor [K04213]
- OPRK1 (104303081): kappa-type opioid receptor [K04214]
- OPRM1 (104306242): mu-type opioid receptor [K04215]
- OPRL1 (104301383): nociceptin receptor [K04216]
- OGFRL1 (104301308): opioid growth factor receptor-like protein 1 [K27951]
- OGFR (104308757): opioid growth factor receptor [K27951]
- QRFPR (104296160): pyroglutamylated RFamide peptide receptor isoform X1 [K08378]
- HCRT (104309591): orexin [K05246]
- HCRTR2 (104310238): orexin receptor type 2 [K04239]
- 104300467: neurophysin 1-like [K05243]
- OXTR (104300710): oxytocin receptor [K04229]
- SST (104303000): somatostatin [K05237]
- CORT (104305849): cortistatin [K05238]
- SSTR1 (104305718): somatostatin receptor type 1 [K04217]
- SSTR2 (104297862): somatostatin receptor type 2 [K04218]
- SSTR3 (104302042): somatostatin receptor type 3 [K04219]
- SSTR4 (104298602): somatostatin receptor type 4 [K04220]
- SSTR5 (104297427): somatostatin receptor type 5 [K04221]
- TAC1 (104303168): protachykinin-1 isoform X1 [K05239]
- TACR2 (104298704): substance-K receptor [K04223]
- TACR3 (104301808): neuromedin-K receptor [K04224]
- UTS2 (104309897): urotensin-2 [K05248]
- UTS2B (104302391): urotensin-2B [K24267]
- 104298003: urotensin-2 receptor-like [K04241]
- 104298004: urotensin-2 receptor-like [K04241]
- 104300468: vasotocin-neurophysin VT [K05242]
- AVPR1B (104297258): LOW QUALITY PROTEIN: vasopressin V1b receptor [K04227]
- 104303063: [Arg8]-vasotocin receptor-like [K04228]
- F2 (104297436): prothrombin [K01313; EC 3.4.21.5]
- 104300279: mast cell protease 1A-like [K01319; EC 3.4.21.20]
- 104296760: granzyme A-like [K01352; EC 3.4.21.78]
- 104307728: plasminogen-like [K01315; EC 3.4.21.7]
- PLG (104307729): plasminogen-like [K01315; EC 3.4.21.7]
- 104296141: trypsin I-P38-like [K01312; EC 3.4.21.4]
- 104299472: LOW QUALITY PROTEIN: trypsin I-P1-like [K01312; EC 3.4.21.4]
- 104306403: proteinase-activated receptor 2-like [K04234]
- F2RL2 (104306436): proteinase-activated receptor 3 [K04235]
- F2RL3 (104308632): proteinase-activated receptor 4 [K04236]
- 104298398: prolactin-releasing peptide receptor-like [K04314]
- PRLHR (104308254): prolactin-releasing peptide receptor [K04314]
- PMCH (104296571): pro-MCH [K05229]
- MCHR1 (104298026): melanin-concentrating hormone receptor 1 [K04320]
- FSHB (104301000): follitropin subunit beta [K05250]
- CGA (104306610): glycoprotein hormones alpha chain [K08522]
- FSHR (104299892): follicle-stimulating hormone receptor [K04247]
- LHCGR (104299891): lutropin-choriogonadotropic hormone receptor [K04248]
- TSHB (104296293): thyrotropin subunit beta [K05251]
- GPHB5 (104303086): glycoprotein hormone beta-5 [K25484]
- TSHR (104304532): thyrotropin receptor isoform X1 [K04249]
- PTGDR (104299379): prostaglandin D2 receptor [K04332]
- PTGER2 (104299380): prostaglandin E2 receptor EP2 subtype [K04259]
- PTGER3 (104309476): prostaglandin E2 receptor EP3 subtype [K04260]
- PTGER4 (104299679): prostaglandin E2 receptor EP4 subtype [K04261]
- PTGFR (104304588): prostaglandin F2-alpha receptor isoform X1 [K04262]
- TBXA2R (104308589): thromboxane A2 receptor [K04264]
- ADORA1 (104296241): adenosine receptor A1 [K04265]
- ADORA2A (104309694): adenosine receptor A2a [K04266]
- ADORA2B (104302740): adenosine receptor A2b [K04267]
- ADORA3 (104296562): adenosine receptor A3 [K04268]
- P2RY2 (104302407): LOW QUALITY PROTEIN: P2Y purinoceptor 2 [K04269]
- P2RY1 (104305706): P2Y purinoceptor 1 [K04270]
- 104308992: P2Y purinoceptor 1-like [K04270]
- P2RY4 (104296989): P2Y purinoceptor 4 [K04271]
- P2RY6 (104302416): P2Y purinoceptor 6 [K04272]
- LPAR6 (104305416): lysophosphatidic acid receptor 6 [K04273]
- P2RY10 (104297013): putative P2Y purinoceptor 10 [K04274]
- 104297014: putative P2Y purinoceptor 10 [K04274]
- 104301942: P2Y purinoceptor 14-like [K04299]
- P2RY8 (104302128): P2Y purinoceptor 8 [K08386]
- 104304081: LOW QUALITY PROTEIN: G-protein coupled receptor 35-like [K04276]
- 104304094: G-protein coupled receptor 35-like [K04276]
- 104304095: G-protein coupled receptor 35-like [K04276]
- CNR1 (104297626): cannabinoid receptor 1 isoform X1 [K04277]
- CNR2 (104307481): cannabinoid receptor 2 [K04278]
- PTAFR (104310106): platelet-activating factor receptor [K04279]
- GNRH1 (104301258): progonadoliberin-1 [K05252]
- 104297407: gonadotropin-releasing hormone II receptor-like [K04280]
- 104303278: gonadotropin-releasing hormone II receptor-like [K04280]
- TRH (104303432): thyrotropin releasing hormone [K05253]
- TRHR (104305006): thyrotropin-releasing hormone receptor [K04282]
- 104307570: thyrotropin-releasing hormone receptor-like [K04282]
- GPR50 (104301198): melatonin-related receptor [K04285]
- MTNR1A (104301790): melatonin receptor type 1A [K04285]
- MTNR1B (104305302): melatonin receptor type 1B [K04286]
- LPAR1 (104301710): lysophosphatidic acid receptor 1 [K04289]
- LPAR3 (104300094): lysophosphatidic acid receptor 3 [K04294]
- LPAR4 (104296995): lysophosphatidic acid receptor 4 [K04275]
- S1PR1 (104304619): sphingosine 1-phosphate receptor 1 [K04288]
- S1PR3 (104296822): sphingosine 1-phosphate receptor 3 [K04290]
- S1PR4 (104300290): sphingosine 1-phosphate receptor 4 [K04293]
- 104299024: leukotriene B4 receptor 1-like [K04296]
- MAS1 (104307715): proto-oncogene Mas [K04303]
- 104299644: uncharacterized protein LOC104299644 [K22000]
- INSL5 (104307523): insulin-like peptide INSL5 [K22001]
- RXFP1 (104303883): relaxin receptor 1 [K04306]
- 104306402: relaxin receptor 1-like [K04307]
- RXFP3 (104303509): relaxin-3 receptor 1 [K08397]
- CYSLTR1 (104296994): cysteinyl leukotriene receptor 1 [K04322]
- CYSLTR2 (104305426): cysteinyl leukotriene receptor 2 [K04323]
- CALCA (104304395): calcitonin gene-related peptide 2 isoform X1 [K12332]
- ADM2 (104304919): ADM2 [K25343]
- IAPP (104305326): islet amyloid polypeptide [K08039]
- CALCR (104306484): calcitonin receptor [K04576]
- CALCRL (104309836): calcitonin gene-related peptide type 1 receptor [K04577]
- CRH (104303469): corticoliberin [K05256]
- UCN3 (104300007): urocortin-3 [K05257]
- CRHR1 (104309245): corticotropin-releasing factor receptor 1-like [K04578]
- CRHR2 (104298974): corticotropin-releasing factor receptor 2 [K04579]
- GIP (104299738): gastric inhibitory polypeptide [K05258]
- GCG (104300874): glucagon [K05259]
- GCGR (104297879): glucagon receptor [K04583]
- 104298745: glucagon receptor-like [K04583]
- GLP1R (104296247): glucagon-like peptide 1 receptor [K04581]
- GLP2R (104307697): glucagon-like peptide 2 receptor [K04582]
- GHRHR (104298983): growth hormone-releasing hormone receptor [K04584]
- PTH (104296681): parathyroid hormone [K05261]
- PTH1R (104306773): parathyroid hormone/parathyroid hormone-related peptide receptor [K04585]
- 104309235: parathyroid hormone/parathyroid hormone-related peptide receptor-like [K04585]
- ADCYAP1R1 (104298090): pituitary adenylate cyclase-activating polypeptide type I receptor [K04587]
- SCTR (104303733): secretin receptor [K04588]
- VIP (104306249): VIP peptides [K05264]
- 104298091: vasoactive intestinal polypeptide receptor 1-like [K04589]
- VIPR1 (104298092): vasoactive intestinal polypeptide receptor 1 isoform X1 [K04589]
- 104309560: vasoactive intestinal polypeptide receptor 1-like [K04589]
- VIPR2 (104299204): vasoactive intestinal polypeptide receptor 2 [K04590]
- GRM1 (104298683): metabotropic glutamate receptor 1 [K04603]
- GRM2 (104306658): metabotropic glutamate receptor 2 [K04605]
- GRM3 (104300043): metabotropic glutamate receptor 3 [K04606]
- GRM4 (104305379): metabotropic glutamate receptor 4 [K04607]
- GRM5 (104301161): metabotropic glutamate receptor 5 [K04604]
- GRM7 (104296269): metabotropic glutamate receptor 7-like [K04609]
- GRM8 (104298404): metabotropic glutamate receptor 8 [K04610]
- GABBR2 (104305817): LOW QUALITY PROTEIN: gamma-aminobutyric acid type B receptor subunit 2 [K04615]
- GPR156 (104305654): probable G-protein coupled receptor 156 [K04617]
- PAQR9 (104296500): progestin and adipoQ receptor family member 9 [K26170]
- GRIN1 (104301844): glutamate receptor ionotropic, NMDA 1 [K05208]
- GRIN2A (104298731): glutamate receptor ionotropic, NMDA 2A [K05209]
- GRIN2B (104301973): glutamate receptor ionotropic, NMDA 2B [K05210]
- GRIN2C (104302380): glutamate receptor ionotropic, NMDA 2C [K05211]
- GRIN3A (104304809): glutamate receptor ionotropic, NMDA 3A [K05213]
- GRIN3B (104300568): glutamate receptor ionotropic, NMDA 3B [K05214]
- GABRA2 (104299125): gamma-aminobutyric acid receptor subunit alpha-2 [K05175]
- GABRA4 (104299140): gamma-aminobutyric acid receptor subunit alpha-4 [K05175]
- GABRA5 (104299935): gamma-aminobutyric acid receptor subunit alpha-5 [K05175]
- GABRA6 (104301849): gamma-aminobutyric acid receptor subunit alpha-6 [K05175]
- GABRA1 (104301850): gamma-aminobutyric acid receptor subunit alpha-1 [K05175]
- GABRA3 (104306346): gamma-aminobutyric acid receptor subunit alpha-3 [K05175]
- GABRB3 (104299934): gamma-aminobutyric acid receptor subunit beta-3 [K05181]
- GABRB2 (104303963): gamma-aminobutyric acid receptor subunit beta-2 isoform X1 [K05181]
- GABRD (104305893): gamma-aminobutyric acid receptor subunit delta [K05184]
- GABRE (104306375): gamma-aminobutyric acid receptor subunit epsilon [K05185]
- GABRG1 (104299139): gamma-aminobutyric acid receptor subunit gamma-1 [K05186]
- GABRG3 (104299936): gamma-aminobutyric acid receptor subunit gamma-3 [K05186]
- GABRG2 (104301878): gamma-aminobutyric acid receptor subunit gamma-2 [K05186]
- GABRP (104304954): gamma-aminobutyric acid receptor subunit pi [K05189]
- 104307065: gamma-aminobutyric acid receptor subunit pi-like [K05189]
- GABRR2 (104297623): gamma-aminobutyric acid receptor subunit rho-2 [K05190]
- GABRR1 (104297624): gamma-aminobutyric acid receptor subunit rho-1 [K05190]
- GABRR3 (104301779): gamma-aminobutyric acid receptor subunit rho-3 [K05190]
- GABRQ (104306345): gamma-aminobutyric acid receptor subunit theta isoform X1 [K05192]
- LYPD6 (104308275): ly6/PLAUR domain-containing protein 6 [K25367]
- LYPD6B (104308276): ly6/PLAUR domain-containing protein 6B [K25368]
- CHRNA1 (104305748): acetylcholine receptor subunit alpha isoform X1 [K04803]
- CHRNA2 (104306720): neuronal acetylcholine receptor subunit alpha-2 [K04804]
- CHRNA3 (104296470): neuronal acetylcholine receptor subunit alpha-3 [K04805]
- CHRNA4 (104298921): neuronal acetylcholine receptor subunit alpha-4 [K04806]
- CHRNA5 (104298036): neuronal acetylcholine receptor subunit alpha-5 [K04807]
- CHRNA6 (104307682): neuronal acetylcholine receptor subunit alpha-6 [K04808]
- 104304949: neuronal acetylcholine receptor subunit alpha-7-like [K04809]
- CHRNA7 (104309874): CHRNA7-FAM7A fusion protein [K04809]
- CHRNA9 (104309412): neuronal acetylcholine receptor subunit alpha-9 [K04810]
- CHRNB3 (104307692): neuronal acetylcholine receptor subunit beta-3 [K04814]
- CHRNB4 (104296566): neuronal acetylcholine receptor subunit beta-4 [K04815]
- CHRND (104302956): acetylcholine receptor subunit delta [K04816]
- CHRNG (104302957): LOW QUALITY PROTEIN: acetylcholine receptor subunit gamma [K04818]
- P2RX1 (104296779): P2X purinoceptor 1 [K05215]
- P2RX3 (104297535): P2X purinoceptor 3 [K05217]
- P2RX4 (104308396): P2X purinoceptor 4 [K05218]
- P2RX5 (104302731): P2X purinoceptor 5 [K05219]
- P2RX6 (104309039): P2X purinoceptor 6 [K05221]
- GRIA1 (104309391): glutamate receptor 1 [K05197]
- GRIA2 (104298471): glutamate receptor 2 isoform X1 [K05198]
- GRIA3 (104299553): glutamate receptor 3 [K05199]
- GRIA4 (104304883): glutamate receptor 4 isoform X1 [K05200]
- GRIK1 (104304906): glutamate receptor ionotropic, kainate 1 [K05201]
- GRIK2 (104298072): glutamate receptor ionotropic, kainate 2 [K05202]
- GRIK3 (104307416): glutamate receptor ionotropic, kainate 3 [K05203]
- GRIK4 (104301065): glutamate receptor ionotropic, kainate 4 [K05204]
- GRID1 (104301331): glutamate receptor ionotropic, delta-1 [K05206]
- GRID2 (104304890): LOW QUALITY PROTEIN: glutamate receptor ionotropic, delta-2 [K05207]
- GLRA1 (104309363): glycine receptor subunit alpha-1 isoform X1 [K05193]
- GLRA2 (104298042): glycine receptor subunit alpha-2 isoform X1 [K05194]
- GLRA3 (104300513): glycine receptor subunit alpha-3 [K05195]
- GLRB (104298453): glycine receptor subunit beta isoform X1 [K05196]
- TRPV1 (104302729): transient receptor potential cation channel subfamily V member 1 [K05222]
- TSPO (104296325): translocator protein [K05770]
- TSPO2 (104305346): translocator protein 2 [K05770]
- NR3C1 (104301864): glucocorticoid receptor isoform X1 [K05771]
- GHR (104307546): growth hormone receptor isoform X1 [K05080]
- THRB (104299672): thyroid hormone receptor beta isoform X1 [K08362]
- LEPR (104298910): leptin receptor [K05062]
- 104299117: prolactin-like [K05439]
- PRL (104305670): prolactin [K05439]
- PRLR (104303407): prolactin receptor isoform X1 [K05081]
- TMEM97 (104302630): transmembrane protein 97 [K26171]
